Tetrahydrofolate biosynthesis in Alteromonas profundi

Class: Cofactor biosynthesis. Proteins placed by automatic annotation (unreviewed entries).

Sub-pathway: 2-amino-4-hydroxy-6-hydroxymethyl-7,8-dihydropteridine diphosphate from 7,8-dihydroneopterin triphosphate
Step 3 of 4: dihydroneopterin aldolase (EC 4.1.2.25). Genes: folB (GTH32_10230, A0A7X5RLK9)
  7,8-dihydroneopterin = 6-hydroxymethyl-7,8-dihydropterin + glycolaldehyde [RHEA:10540]

Sub-pathway: 7,8-dihydrofolate from 2-amino-4-hydroxy-6-hydroxymethyl-7,8-dihydropteridine diphosphate and 4-aminobenzoate
Step 1 of 2: dihydropteroate synthase (EC 2.5.1.15). Genes: folP (GTH32_10495, A0A7X5LLL4)
  (7,8-dihydropterin-6-yl)methyl diphosphate + 4-aminobenzoate = 7,8-dihydropteroate + diphosphate [RHEA:19949]
Step 2 of 2: tetrahydrofolate synthase (EC 6.3.2.17); dihydrofolate synthase (EC 6.3.2.12). Genes: folC (GTH32_12060, A0A7X5LM75)
  (6S)-5,6,7,8-tetrahydrofolyl-(gamma-L-Glu)(n) + L-glutamate + ATP = (6S)-5,6,7,8-tetrahydrofolyl-(gamma-L-Glu)(n+1) + ADP + phosphate + H(+) [RHEA:10580]
  7,8-dihydropteroate + L-glutamate + ATP = 7,8-dihydrofolate + ADP + phosphate + H(+) [RHEA:23584]
  10-formyltetrahydrofolyl-(gamma-L-Glu)(n) + L-glutamate + ATP = 10-formyltetrahydrofolyl-(gamma-L-Glu)(n+1) + ADP + phosphate + H(+) [RHEA:51904]
  (6R)-5,10-methylenetetrahydrofolyl-(gamma-L-Glu)(n) + L-glutamate + ATP = (6R)-5,10-methylenetetrahydrofolyl-(gamma-L-Glu)(n+1) + ADP + phosphate + H(+) [RHEA:51912]

Sub-pathway: 5,6,7,8-tetrahydrofolate from 7,8-dihydrofolate
Step 1 of 1: dihydrofolate reductase (EC 1.5.1.3). Genes: folA (GTH32_09715, A0A7X5RL15)
  (6S)-5,6,7,8-tetrahydrofolate + NADP(+) = 7,8-dihydrofolate + NADPH + H(+) [RHEA:15009]

Not placed at a step:
Other members. Genes: folK (GTH32_13755, A0A7X5LMV4), folK (GTH32_10235, A0A7X5RLB6)
